# Redox homeostasis > thiol-based redox regulation > thioredoxin reductase activities

Organism: Schrenkiella parvula
Source: MapMan bin assignment (PLAZA 5.0)

Redox homeostasis > thiol-based redox regulation > thioredoxin reductase activities > NADPH-dependent thioredoxin reductase (3):
- Sp3g30750
- Sp4g23920
- Sp7g33230

Redox homeostasis > thiol-based redox regulation > thioredoxin reductase activities > ferredoxin-dependent thioredoxin reductase (FTR) complex (4):
- Sp2g23720
- Sp7g01920
- Sp2g17120
- Sp6g34530

Identifier: 10.4.1
Parent bin: Redox homeostasis > thiol-based redox regulation
Child terms with annotated genes: Redox homeostasis > thiol-based redox regulation > thioredoxin reductase activities > NADPH-dependent thioredoxin reductase (3); Redox homeostasis > thiol-based redox regulation > thioredoxin reductase activities > ferredoxin-dependent thioredoxin reductase (FTR) complex (4)
